Thiamine diphosphate biosynthesis in Ostreococcus lucimarinus CCE9901

Class: Cofactor biosynthesis. Proteins placed by automatic annotation (unreviewed entries).

Sub-pathway: 4-methyl-5-(2-phosphoethyl)-thiazole from 5-(2-hydroxyethyl)-4-methylthiazole
Step 1 of 1: hydroxyethylthiazole kinase (EC 2.7.1.50). Genes: OSTLU_26755 (A4S5G2)
  5-(2-hydroxyethyl)-4-methylthiazole + ATP = 4-methyl-5-(2-phosphooxyethyl)-thiazole + ADP + H(+) [RHEA:24212]

Sub-pathway: thiamine phosphate from 4-amino-2-methyl-5-diphosphomethylpyrimidine and 4-methyl-5-(2-phosphoethyl)-thiazole
Step 1 of 1: thiamine phosphate synthase (EC 2.5.1.3). Genes: OSTLU_17535 (A4S5F9)
  2-(2-carboxy-4-methylthiazol-5-yl)ethyl phosphate + 4-amino-2-methyl-5-(diphosphooxymethyl)pyrimidine + 2 H(+) = thiamine phosphate + CO2 + diphosphate [RHEA:47848]
  2-[(2R,5Z)-2-carboxy-4-methylthiazol-5(2H)-ylidene]ethyl phosphate + 4-amino-2-methyl-5-(diphosphooxymethyl)pyrimidine + 2 H(+) = thiamine phosphate + CO2 + diphosphate [RHEA:47844]
  4-methyl-5-(2-phosphooxyethyl)-thiazole + 4-amino-2-methyl-5-(diphosphooxymethyl)pyrimidine + H(+) = thiamine phosphate + diphosphate [RHEA:22328]
